FLT3
Organism: Equus caballus

Ligands in cell-cell communication lists:
FLT3LG: listed by ConnectomeDB2025; inferred from the human pair; PMID 7505204, 15147956, 9651358